Galium boreale (part 7 of 7)

AA6 (24): DAGABO2EN2_LOCUS31648 [CAN8756839.1]; DAGABO2EN2_LOCUS12795 (fragment) [CAN8693695.1]; DAGABO2EN2_LOCUS43477 [CAN8781375.1]; DAGABO2EN1_LOCUS32525 [CAN8777352.1]; DAGABO2EN1_LOCUS44458 [CAN8800670.1]; DAGABO2EN1_LOCUS12737 [CAN8731555.1]; DAGABO2EN1_LOCUS41845 [CAN8795308.1]; DAGABO2EN2_LOCUS9196 [CAN8680104.1]; DAGABO2EN1_LOCUS59520 [CAN8823806.1]; DAGABO2EN2_LOCUS32530 [CAN8758547.1]; DAGABO2EN2_LOCUS57486 [CAN8809311.1]; DAGABO2EN1_LOCUS12734 (fragment) [CAN8731549.1]; DAGABO2EN2_LOCUS42265 [CAN8778105.1]; DAGABO2EN1_LOCUS23320 [CAN8759030.1]; DAGABO2EN2_LOCUS23293 [CAN8733832.1]; DAGABO2EN1_LOCUS29738 [CAN8771877.1]; DAGABO2EN1_LOCUS26476 [CAN8765381.1]; DAGABO2EN2_LOCUS60126 [CAN8814743.1]; DAGABO2EN2_LOCUS12798 [CAN8693704.1]; DAGABO2EN2_LOCUS9194 [CAN8680100.1]; DAGABO2EN2_LOCUS12796 (fragment) [CAN8693698.1]; DAGABO2EN2_LOCUS26458 [CAN8743714.1]; DAGABO2EN1_LOCUS9103 [CAN8717582.1]; DAGABO2EN1_LOCUS56815 [CAN8821101.1]
AAnc (58): DAGABO2EN1_LOCUS3017 [CAN8693226.1]; DAGABO2EN2_LOCUS41070 [CAN8776135.1]; DAGABO2EN2_LOCUS10591 [CAN8683843.1]; DAGABO2EN1_LOCUS51961 [CAN8815314.1]; DAGABO2EN2_LOCUS32097 [CAN8758035.1]; DAGABO2EN2_LOCUS14166 [CAN8698721.1]; DAGABO2EN1_LOCUS49335 [CAN8810206.1]; DAGABO2EN1_LOCUS10537 [CAN8721996.1]; DAGABO2EN1_LOCUS43260 [CAN8798527.1]; DAGABO2EN1_LOCUS46885 [CAN8805449.1]; DAGABO2EN1_LOCUS30455 (fragment) [CAN8773311.1]; DAGABO2EN2_LOCUS54119 [CAN8802436.1]; DAGABO2EN1_LOCUS43259 [CAN8798525.1]; DAGABO2EN1_LOCUS58459 [CAN8822745.1]; DAGABO2EN2_LOCUS49762 [CAN8793160.1]; DAGABO2EN2_LOCUS48586 [CAN8791272.1]; DAGABO2EN1_LOCUS33250 (fragment) [CAN8778802.1]; DAGABO2EN1_LOCUS40213 [CAN8792667.1]; DAGABO2EN2_LOCUS30915 [CAN8755373.1]; DAGABO2EN2_LOCUS59103 [CAN8812695.1]; DAGABO2EN2_LOCUS12217 [CAN8690168.1]; DAGABO2EN2_LOCUS3079 [CAN8664358.1]; DAGABO2EN1_LOCUS54606 [CAN8818892.1]; DAGABO2EN2_LOCUS33227 [CAN8759941.1]; DAGABO2EN2_LOCUS41071 [CAN8776136.1]; DAGABO2EN1_LOCUS37665 [CAN8787670.1]; DAGABO2EN2_LOCUS15806 [CAN8703966.1]; DAGABO2EN1_LOCUS33246 (fragment) [CAN8778794.1]; DAGABO2EN2_LOCUS30911 [CAN8755365.1]; DAGABO2EN1_LOCUS33251 [CAN8778804.1]; DAGABO2EN2_LOCUS37783 [CAN8770016.1]; DAGABO2EN2_LOCUS15276 [CAN8702199.1]; DAGABO2EN1_LOCUS55817 [CAN8820103.1]; DAGABO2EN1_LOCUS31363 [CAN8774588.1]; DAGABO2EN1_LOCUS14014 [CAN8733985.1]; DAGABO2EN2_LOCUS46087 [CAN8786599.1]; DAGABO2EN2_LOCUS40715 [CAN8775780.1]; DAGABO2EN2_LOCUS47285 [CAN8788107.1]; DAGABO2EN1_LOCUS35088 [CAN8782490.1]; DAGABO2EN2_LOCUS34179 [CAN8761844.1]; DAGABO2EN2_LOCUS52438 [CAN8798746.1]; DAGABO2EN2_LOCUS29699 [CAN8752941.1]; DAGABO2EN2_LOCUS56471 [CAN8807287.1]; DAGABO2EN1_LOCUS11628 [CAN8726242.1]; DAGABO2EN2_LOCUS767 [CAN8660158.1]; DAGABO2EN1_LOCUS15107 [CAN8736844.1]; DAGABO2EN1_LOCUS30457 [CAN8773315.1]; DAGABO2EN2_LOCUS33231 [CAN8759949.1]; DAGABO2EN1_LOCUS57590 [CAN8821876.1]; DAGABO2EN2_LOCUS8176 [CAN8676308.1]; DAGABO2EN1_LOCUS40570 [CAN8793381.1]; DAGABO2EN2_LOCUS58235 [CAN8810815.1]; DAGABO2EN2_LOCUS45097 [CAN8783757.1]; DAGABO2EN1_LOCUS898 [CAN8684236.1]; DAGABO2EN2_LOCUS33230 [CAN8759947.1]; DAGABO2EN1_LOCUS15657 [CAN8738492.1]; DAGABO2EN2_LOCUS60918 [CAN8816321.1]; DAGABO2EN1_LOCUS40571 [CAN8793383.1]
CBM18+CBM18+GH19 (1): DAGABO2EN2_LOCUS57797 [CAN8809940.1]
CBM18+GH19 (8): DAGABO2EN1_LOCUS4086 (fragment) [CAN8696950.1]; DAGABO2EN2_LOCUS4131 [CAN8666462.1]; DAGABO2EN2_LOCUS60461 [CAN8815407.1]; DAGABO2EN1_LOCUS59839 [CAN8824125.1]; DAGABO2EN2_LOCUS1864 [CAN8661255.1]; DAGABO2EN1_LOCUS1921 [CAN8688332.1]; DAGABO2EN2_LOCUS57799 [CAN8809944.1]; DAGABO2EN1_LOCUS57129 [CAN8821415.1]
CBM20 (8): DAGABO2EN1_LOCUS19548 [CAN8751167.1]; DAGABO2EN1_LOCUS3672 [CAN8695294.1]; DAGABO2EN2_LOCUS3741 [CAN8665682.1]; DAGABO2EN1_LOCUS16000 [CAN8741160.1]; DAGABO2EN2_LOCUS16173 [CAN8706754.1]; DAGABO2EN2_LOCUS19714 [CAN8720857.1]; DAGABO2EN2_LOCUS1474 [CAN8660865.1]; DAGABO2EN1_LOCUS1513 [CAN8686698.1]
CBM20+CBM20+GH77 (4): DAGABO2EN2_LOCUS21703 [CAN8728220.1]; DAGABO2EN1_LOCUS21644 [CAN8755622.1]; DAGABO2EN1_LOCUS18041 [CAN8745783.1]; DAGABO2EN2_LOCUS18176 [CAN8713940.1]
CBM22+CBM22+GH10 (1): DAGABO2EN1_LOCUS52076 (fragment) [CAN8815544.1]
CBM22+GH10 (1): DAGABO2EN2_LOCUS23097 [CAN8733440.1]
CBM43 (50): DAGABO2EN1_LOCUS9998 [CAN8719899.1]; DAGABO2EN1_LOCUS52654 [CAN8816700.1]; DAGABO2EN1_LOCUS7351 [CAN8710231.1]; DAGABO2EN2_LOCUS41784 [CAN8777143.1]; DAGABO2EN2_LOCUS25590 [CAN8739835.1]; DAGABO2EN1_LOCUS10180 [CAN8720569.1]; DAGABO2EN2_LOCUS53116 [CAN8800095.1]; DAGABO2EN1_LOCUS28721 [CAN8769305.1]; DAGABO2EN2_LOCUS7332 [CAN8673773.1]; DAGABO2EN2_LOCUS10221 [CAN8682735.1]; DAGABO2EN2_LOCUS35647 (fragment) [CAN8764764.1]; DAGABO2EN1_LOCUS1223 [CAN8685540.1]; DAGABO2EN1_LOCUS41009 [CAN8794259.1]; DAGABO2EN2_LOCUS43970 [CAN8781868.1]; DAGABO2EN2_LOCUS13613 [CAN8696578.1]; DAGABO2EN1_LOCUS55234 [CAN8819520.1]; DAGABO2EN2_LOCUS41977 [CAN8777529.1]; DAGABO2EN2_LOCUS15950 [CAN8704429.1]; DAGABO2EN1_LOCUS3383 [CAN8694315.1]; DAGABO2EN2_LOCUS3288 [CAN8664776.1]; DAGABO2EN2_LOCUS44314 [CAN8782212.1]; DAGABO2EN1_LOCUS12300 [CAN8728456.1]; DAGABO2EN2_LOCUS41489 [CAN8776554.1]; DAGABO2EN1_LOCUS25600 [CAN8763561.1]; DAGABO2EN1_LOCUS35632 [CAN8783578.1]; DAGABO2EN1_LOCUS38206 [CAN8788752.1]; DAGABO2EN1_LOCUS55345 (fragment) [CAN8819631.1]; DAGABO2EN2_LOCUS9948 [CAN8681916.1]; DAGABO2EN2_LOCUS5688 [CAN8669374.1]; DAGABO2EN1_LOCUS25594 [CAN8763555.1]; DAGABO2EN2_LOCUS12360 [CAN8690597.1]; DAGABO2EN2_LOCUS28605 [CAN8749140.1]; DAGABO2EN2_LOCUS38322 (fragment) [CAN8770571.1]; DAGABO2EN1_LOCUS15792 [CAN8738898.1]; DAGABO2EN1_LOCUS42424 [CAN8795979.1]; DAGABO2EN2_LOCUS25579 [CAN8739813.1]; DAGABO2EN1_LOCUS13467 [CAN8733015.1]; DAGABO2EN2_LOCUS53428 [CAN8801452.1]; DAGABO2EN1_LOCUS13669 [CAN8733295.1]; DAGABO2EN2_LOCUS42881 [CAN8780253.1]; DAGABO2EN1_LOCUS41551 [CAN8795014.1]; DAGABO2EN2_LOCUS1128 [CAN8660519.1]; DAGABO2EN1_LOCUS5149 [CAN8701520.1]; DAGABO2EN1_LOCUS41383 [CAN8794846.1]; DAGABO2EN1_LOCUS44153 [CAN8800320.1]; DAGABO2EN1_LOCUS43983 [CAN8799980.1]; DAGABO2EN2_LOCUS43795 [CAN8781693.1]; DAGABO2EN2_LOCUS3450 [CAN8665100.1]; DAGABO2EN2_LOCUS42851 [CAN8779277.1]; DAGABO2EN1_LOCUS45068 [CAN8801280.1]
CBM43+CBM43 (1): DAGABO2EN1_LOCUS25601 [CAN8763562.1]
CBM45+CBM45 (12): DAGABO2EN2_LOCUS4772 [CAN8668458.1]; DAGABO2EN1_LOCUS4770 [CAN8700290.1]; DAGABO2EN2_LOCUS41288 [CAN8776353.1]; DAGABO2EN1_LOCUS35802 [CAN8783918.1]; DAGABO2EN2_LOCUS44522 [CAN8782607.1]; DAGABO2EN1_LOCUS43517 [CAN8799048.1]; DAGABO2EN2_LOCUS35842 [CAN8765132.1]; DAGABO2EN2_LOCUS6913 [CAN8672517.1]; DAGABO2EN1_LOCUS38380 [CAN8789100.1]; DAGABO2EN2_LOCUS38487 [CAN8770736.1]; DAGABO2EN1_LOCUS40797 [CAN8793835.1]; DAGABO2EN1_LOCUS6973 [CAN8708717.1]
CBM45+CBM45+GH13 (4): DAGABO2EN1_LOCUS7171 [CAN8709511.1]; DAGABO2EN2_LOCUS4967 [CAN8668653.1]; DAGABO2EN2_LOCUS7099 [CAN8673076.1]; DAGABO2EN1_LOCUS4974 [CAN8700902.1]
CBM48 (34): DAGABO2EN1_LOCUS2542 [CAN8691608.1]; DAGABO2EN2_LOCUS14710 [CAN8700241.1]; DAGABO2EN1_LOCUS344 [CAN8682533.1]; DAGABO2EN1_LOCUS11076 [CAN8724155.1]; DAGABO2EN1_LOCUS59317 [CAN8823603.1]; DAGABO2EN2_LOCUS11114 [CAN8685850.1]; DAGABO2EN2_LOCUS57808 [CAN8809962.1]; DAGABO2EN1_LOCUS56648 [CAN8820934.1]; DAGABO2EN1_LOCUS19882 [CAN8751924.1]; DAGABO2EN2_LOCUS15972 [CAN8704517.1]; DAGABO2EN2_LOCUS30900 [CAN8755343.1]; DAGABO2EN1_LOCUS16329 [CAN8741818.1]; DAGABO2EN1_LOCUS33258 [CAN8778818.1]; DAGABO2EN2_LOCUS4946 [CAN8668632.1]; DAGABO2EN1_LOCUS14543 [CAN8735154.1]; DAGABO2EN2_LOCUS33239 [CAN8759965.1]; DAGABO2EN2_LOCUS59942 [CAN8814373.1]; DAGABO2EN2_LOCUS51327 [CAN8796704.1]; DAGABO2EN2_LOCUS57318 [CAN8808975.1]; DAGABO2EN1_LOCUS4951 [CAN8700833.1]; DAGABO2EN2_LOCUS232 [CAN8659623.1]; DAGABO2EN1_LOCUS15813 [CAN8738961.1]; DAGABO2EN1_LOCUS4958 [CAN8700854.1]; DAGABO2EN2_LOCUS2559 [CAN8663318.1]; DAGABO2EN2_LOCUS60470 [CAN8815425.1]; DAGABO2EN2_LOCUS12379 [CAN8690654.1]; DAGABO2EN1_LOCUS57139 [CAN8821425.1]; DAGABO2EN1_LOCUS59846 [CAN8824132.1]; DAGABO2EN1_LOCUS30465 [CAN8773331.1]; DAGABO2EN2_LOCUS55265 [CAN8804728.1]; DAGABO2EN1_LOCUS50835 [CAN8813058.1]; DAGABO2EN1_LOCUS53538 [CAN8817824.1]; DAGABO2EN1_LOCUS7150 [CAN8709427.1]; DAGABO2EN1_LOCUS12319 [CAN8728532.1]
CBM48+GH13 (24): DAGABO2EN1_LOCUS37623 [CAN8787586.1]; DAGABO2EN2_LOCUS22825 [CAN8730950.1]; DAGABO2EN1_LOCUS19231 [CAN8749013.1]; DAGABO2EN2_LOCUS14684 [CAN8700163.1]; DAGABO2EN2_LOCUS37735 [CAN8769920.1]; DAGABO2EN2_LOCUS35975 [CAN8765398.1]; DAGABO2EN2_LOCUS48077 [CAN8790535.1]; DAGABO2EN1_LOCUS45137 [CAN8801953.1]; DAGABO2EN2_LOCUS20162 [CAN8722650.1]; DAGABO2EN2_LOCUS19369 [CAN8718176.1]; DAGABO2EN2_LOCUS35066 [CAN8764183.1]; DAGABO2EN2_LOCUS16623 [CAN8708277.1]; DAGABO2EN1_LOCUS14519 [CAN8735082.1]; DAGABO2EN1_LOCUS38497 [CAN8789334.1]; DAGABO2EN1_LOCUS47657 [CAN8806849.1]; DAGABO2EN1_LOCUS35924 [CAN8784162.1]; DAGABO2EN1_LOCUS22827 [CAN8757848.1]; DAGABO2EN1_LOCUS16453 [CAN8742066.1]; DAGABO2EN1_LOCUS19941 [CAN8752101.1]; DAGABO2EN1_LOCUS35044 [CAN8782402.1]; DAGABO2EN2_LOCUS38614 [CAN8770863.1]; DAGABO2EN2_LOCUS11089 [CAN8685749.1]; DAGABO2EN2_LOCUS45571 [CAN8785676.1]; DAGABO2EN1_LOCUS11049 [CAN8724048.1]
CBM50 (19): DAGABO2EN2_LOCUS58189 [CAN8810721.1]; DAGABO2EN2_LOCUS50857 [CAN8796234.1]; DAGABO2EN2_LOCUS58184 (fragment) [CAN8810712.1]; DAGABO2EN1_LOCUS54563 (fragment) [CAN8818849.1]; DAGABO2EN1_LOCUS49920 [CAN8811370.1]; DAGABO2EN1_LOCUS60238 [CAN8824524.1]; DAGABO2EN2_LOCUS55763 [CAN8805724.1]; DAGABO2EN2_LOCUS39386 [CAN8772248.1]; DAGABO2EN1_LOCUS50372 [CAN8812132.1]; DAGABO2EN1_LOCUS51926 [CAN8815244.1]; DAGABO2EN1_LOCUS57535 (fragment) [CAN8821821.1]; DAGABO2EN1_LOCUS57541 [CAN8821827.1]; DAGABO2EN2_LOCUS60866 (fragment) [CAN8816217.1]; DAGABO2EN1_LOCUS36677 (fragment) [CAN8785138.1]; DAGABO2EN2_LOCUS7269 (fragment) [CAN8673586.1]; DAGABO2EN2_LOCUS60874 [CAN8816233.1]; DAGABO2EN2_LOCUS54166 [CAN8802530.1]; DAGABO2EN2_LOCUS7274 (fragment) [CAN8673601.1]; DAGABO2EN1_LOCUS53067 [CAN8817353.1]
CBM50+CBM50 (4): DAGABO2EN1_LOCUS23018 [CAN8758426.1]; DAGABO2EN2_LOCUS26179 [CAN8742877.1]; DAGABO2EN2_LOCUS23017 [CAN8733280.1]; DAGABO2EN1_LOCUS26203 [CAN8764835.1]
CBM53+CBM53+CBM53+GT5 (4): DAGABO2EN2_LOCUS9055 [CAN8679822.1]; DAGABO2EN1_LOCUS8946 [CAN8716982.1]; DAGABO2EN2_LOCUS12634 [CAN8693221.1]; DAGABO2EN1_LOCUS12573 [CAN8731120.1]
CBM92+CBM92+GH5 (1): DAGABO2EN2_LOCUS37443 [CAN8768334.1]
CBM92+GH5 (12): DAGABO2EN1_LOCUS37365 [CAN8786073.1]; DAGABO2EN1_LOCUS55988 [CAN8820274.1]; DAGABO2EN2_LOCUS40095 [CAN8773666.1]; DAGABO2EN1_LOCUS39554 [CAN8790604.1]; DAGABO2EN2_LOCUS59278 (fragment) [CAN8813045.1]; DAGABO2EN1_LOCUS37361 [CAN8786065.1]; DAGABO2EN1_LOCUS39546 [CAN8790588.1]; DAGABO2EN1_LOCUS58626 (fragment) [CAN8822912.1]; DAGABO2EN1_LOCUS39549 (fragment) [CAN8790594.1]; DAGABO2EN2_LOCUS40097 [CAN8773670.1]; DAGABO2EN2_LOCUS37448 [CAN8768344.1]; DAGABO2EN1_LOCUS37366 [CAN8786075.1]
CBM95+GT92 (4): DAGABO2EN2_LOCUS10559 [CAN8683747.1]; DAGABO2EN2_LOCUS14128 [CAN8698608.1]; DAGABO2EN1_LOCUS13980 [CAN8733917.1]; DAGABO2EN1_LOCUS10501 [CAN8721852.1]
CBMnc (91): DAGABO2EN1_LOCUS45050 (fragment) [CAN8801262.1]; DAGABO2EN2_LOCUS31884 [CAN8757311.1]; DAGABO2EN2_LOCUS42007 [CAN8777589.1]; DAGABO2EN1_LOCUS56629 [CAN8820915.1]; DAGABO2EN1_LOCUS40173 [CAN8792583.1]; DAGABO2EN1_LOCUS44516 [CAN8800728.1]; DAGABO2EN1_LOCUS42406 [CAN8795943.1]; DAGABO2EN1_LOCUS2399 [CAN8691179.1]; DAGABO2EN1_LOCUS58801 [CAN8823087.1]; DAGABO2EN1_LOCUS29515 [CAN8771431.1]; DAGABO2EN2_LOCUS42009 [CAN8777593.1]; DAGABO2EN2_LOCUS41940 (fragment) [CAN8777455.1]; DAGABO2EN2_LOCUS40668 [CAN8775733.1]; DAGABO2EN1_LOCUS42405 [CAN8795941.1]; DAGABO2EN1_LOCUS39095 [CAN8790065.1]; DAGABO2EN2_LOCUS43750 [CAN8781648.1]; DAGABO2EN1_LOCUS36587 [CAN8785048.1]; DAGABO2EN2_LOCUS14981 [CAN8701054.1]; DAGABO2EN2_LOCUS26386 [CAN8743498.1]; DAGABO2EN2_LOCUS42901 [CAN8780293.1]; DAGABO2EN2_LOCUS39298 [CAN8772072.1]; DAGABO2EN2_LOCUS56813 [CAN8807968.1]; DAGABO2EN2_LOCUS43419 [CAN8781317.1]; DAGABO2EN2_LOCUS13068 [CAN8694515.1]; DAGABO2EN2_LOCUS42003 [CAN8777581.1]; DAGABO2EN1_LOCUS9900 [CAN8719605.1]; DAGABO2EN1_LOCUS41595 [CAN8795058.1]; DAGABO2EN2_LOCUS45133 [CAN8783829.1]; DAGABO2EN2_LOCUS41923 [CAN8777421.1]; DAGABO2EN1_LOCUS41593 [CAN8795056.1]; DAGABO2EN1_LOCUS44192 [CAN8800398.1]; DAGABO2EN1_LOCUS179 [CAN8682038.1]; DAGABO2EN1_LOCUS42886 [CAN8797779.1]; DAGABO2EN1_LOCUS41600 [CAN8795063.1]; DAGABO2EN1_LOCUS12805 [CAN8731691.1]; DAGABO2EN2_LOCUS41934 [CAN8777443.1]; DAGABO2EN2_LOCUS11401 [CAN8687001.1]; DAGABO2EN2_LOCUS38489 [CAN8770738.1]; DAGABO2EN1_LOCUS12808 [CAN8731697.1]; DAGABO2EN1_LOCUS38382 [CAN8789104.1]; DAGABO2EN1_LOCUS9892 [CAN8719581.1]; DAGABO2EN2_LOCUS23222 [CAN8733690.1]; DAGABO2EN2_LOCUS43739 [CAN8781637.1]; DAGABO2EN1_LOCUS32307 [CAN8776916.1]; DAGABO2EN1_LOCUS44190 [CAN8800394.1]; DAGABO2EN2_LOCUS35845 [CAN8765138.1]; DAGABO2EN1_LOCUS56117 [CAN8820403.1]; DAGABO2EN2_LOCUS41937 [CAN8777449.1]; DAGABO2EN1_LOCUS45048 [CAN8801260.1]; DAGABO2EN1_LOCUS42407 [CAN8795945.1]; DAGABO2EN2_LOCUS95 [CAN8659486.1]; DAGABO2EN1_LOCUS28071 [CAN8768571.1]; DAGABO2EN2_LOCUS41936 [CAN8777447.1]; DAGABO2EN2_LOCUS30269 (fragment) [CAN8754081.1]; DAGABO2EN2_LOCUS36706 [CAN8766860.1]; DAGABO2EN2_LOCUS42900 [CAN8780291.1]; DAGABO2EN2_LOCUS10045 [CAN8682207.1]; DAGABO2EN2_LOCUS32300 [CAN8758238.1]; DAGABO2EN1_LOCUS34923 [CAN8781232.1]; DAGABO2EN1_LOCUS13374 [CAN8732829.1]; DAGABO2EN1_LOCUS59303 [CAN8823589.1]; DAGABO2EN1_LOCUS44187 [CAN8800388.1]; DAGABO2EN2_LOCUS24907 [CAN8738180.1]; DAGABO2EN2_LOCUS57294 [CAN8808927.1]; DAGABO2EN1_LOCUS11344 [CAN8725231.1]; DAGABO2EN1_LOCUS14825 [CAN8735998.1]; DAGABO2EN1_LOCUS26403 [CAN8765235.1]; DAGABO2EN2_LOCUS27936 [CAN8747132.1]; DAGABO2EN1_LOCUS41596 [CAN8795059.1]; DAGABO2EN2_LOCUS10034 [CAN8682174.1]; DAGABO2EN1_LOCUS24860 [CAN8762111.1]; DAGABO2EN2_LOCUS35976 [CAN8765400.1]; DAGABO2EN2_LOCUS42898 [CAN8780287.1]; DAGABO2EN1_LOCUS23245 [CAN8758880.1]; DAGABO2EN1_LOCUS42403 [CAN8795937.1]; DAGABO2EN2_LOCUS59915 [CAN8814319.1]; DAGABO2EN1_LOCUS13368 (fragment) [CAN8732817.1]; DAGABO2EN1_LOCUS57418 (fragment) [CAN8821704.1]; DAGABO2EN2_LOCUS43741 [CAN8781639.1]; DAGABO2EN2_LOCUS42833 [CAN8779241.1]; DAGABO2EN1_LOCUS44186 [CAN8800386.1]; DAGABO2EN2_LOCUS10046 [CAN8682210.1]; DAGABO2EN2_LOCUS9268 [CAN8680248.1]; DAGABO2EN2_LOCUS2408 [CAN8663016.1]; DAGABO2EN2_LOCUS42899 [CAN8780289.1]; DAGABO2EN2_LOCUS42835 [CAN8779245.1]; DAGABO2EN1_LOCUS41897 [CAN8795360.1]; DAGABO2EN2_LOCUS41938 [CAN8777451.1]; DAGABO2EN1_LOCUS41588 [CAN8795051.1]; DAGABO2EN2_LOCUS59423 [CAN8813335.1]; DAGABO2EN2_LOCUS42322 [CAN8778219.1]
CBMnc+CBMnc (7): DAGABO2EN2_LOCUS43749 [CAN8781647.1]; DAGABO2EN2_LOCUS9487 [CAN8680686.1]; DAGABO2EN1_LOCUS14197 [CAN8734351.1]; DAGABO2EN1_LOCUS9467 [CAN8718658.1]; DAGABO2EN2_LOCUS14346 [CAN8699240.1]; DAGABO2EN1_LOCUS9377 [CAN8718406.1]; DAGABO2EN1_LOCUS10731 [CAN8722773.1]
CBMnc+CBMnc+CBMnc (1): DAGABO2EN2_LOCUS13522 [CAN8696219.1]
CBMnc+CBMnc+CBMnc+CBMnc+GH10 (5): DAGABO2EN2_LOCUS35754 [CAN8764956.1]; DAGABO2EN2_LOCUS52561 [CAN8798992.1]; DAGABO2EN2_LOCUS38419 [CAN8770668.1]; DAGABO2EN1_LOCUS35731 [CAN8783776.1]; DAGABO2EN1_LOCUS54733 (fragment) [CAN8819019.1]
CBMnc+CBMnc+CBMnc+GH10 (1): DAGABO2EN1_LOCUS38305 [CAN8788950.1]
CBMnc+CBMnc+GH10 (1): DAGABO2EN1_LOCUS54739 (fragment) [CAN8819025.1]
CBMnc+GH10 (4): DAGABO2EN2_LOCUS23512 [CAN8734270.1]; DAGABO2EN1_LOCUS23101 [CAN8758592.1]; DAGABO2EN2_LOCUS26252 [CAN8743096.1]; DAGABO2EN1_LOCUS26718 (fragment) [CAN8765865.1]
CBMnc+GH10+CBMnc+GH10 (1): DAGABO2EN2_LOCUS26687 [CAN8744400.1]
CBMnc+GH5 (1): DAGABO2EN2_LOCUS56656 [CAN8807655.1]